Isopentenyl diphosphate biosynthesis via DXP pathway in Oleiagrimonas citrea

Class: Isoprenoid biosynthesis. Proteins placed by automatic annotation (unreviewed entries).

Sub-pathway: isopentenyl diphosphate from 1-deoxy-D-xylulose 5-phosphate
Step 1 of 6: 1-deoxy-D-xylulose-5-phosphate reductoisomerase (EC 1.1.1.267). Genes: dxr (HF690_03055, A0A846ZK66)
  2-C-methyl-D-erythritol 4-phosphate + NADP(+) = 1-deoxy-D-xylulose 5-phosphate + NADPH + H(+) [RHEA:13717]
Step 2 of 6: 2-C-methyl-D-erythritol 4-phosphate cytidylyltransferase (EC 2.7.7.60). Genes: ispD (HF690_09020, A0A846ZNF3)
  2-C-methyl-D-erythritol 4-phosphate + CTP + H(+) = 4-CDP-2-C-methyl-D-erythritol + diphosphate [RHEA:13429]
Step 3 of 6: 4-(cytidine 5'-diphospho)-2-C-methyl-D-erythritol kinase (EC 2.7.1.148). Genes: ispE (HF690_12345, A0A846ZQP2)
  4-CDP-2-C-methyl-D-erythritol + ATP = 4-CDP-2-C-methyl-D-erythritol 2-phosphate + ADP + H(+) [RHEA:18437]
Step 4 of 6: 2-C-methyl-D-erythritol 2,4-cyclodiphosphate synthase (EC 4.6.1.12). Genes: ispF (HF690_09025, A0A846ZNS0)
  4-CDP-2-C-methyl-D-erythritol 2-phosphate = 2-C-methyl-D-erythritol 2,4-cyclic diphosphate + CMP [RHEA:23864]
Step 5 of 6: (E)-4-hydroxy-3-methylbut-2-enyl-diphosphate synthase (flavodoxin) (EC 1.17.7.3). Genes: ispG (HF690_09525, A0A846ZNP1)
  (2E)-4-hydroxy-3-methylbut-2-enyl diphosphate + oxidized [flavodoxin] + H2O + 2 H(+) = 2-C-methyl-D-erythritol 2,4-cyclic diphosphate + reduced [flavodoxin] [RHEA:43604]
Step 6 of 6: 4-hydroxy-3-methylbut-2-enyl diphosphate reductase (EC 1.17.7.4). Genes: ispH (HF690_02255, A0A846ZJK5)
  dimethylallyl diphosphate + 2 oxidized [2Fe-2S]-[ferredoxin] + H2O = (2E)-4-hydroxy-3-methylbut-2-enyl diphosphate + 2 reduced [2Fe-2S]-[ferredoxin] + 2 H(+) [RHEA:24825]
  isopentenyl diphosphate + 2 oxidized [2Fe-2S]-[ferredoxin] + H2O = (2E)-4-hydroxy-3-methylbut-2-enyl diphosphate + 2 reduced [2Fe-2S]-[ferredoxin] + 2 H(+) [RHEA:24488]
